# Cellular respiration > oxidative phosphorylation > ATP synthase complex > peripheral MF1 subcomplex > subunit gamma

Organism: Trochodendron aralioides
Source: MapMan bin assignment (PLAZA 5.0)

Genes assigned to this bin (2):
- TAR629G0740
- TAR374G0254

Identifier: 2.4.6.2.3
Parent bin: Cellular respiration > oxidative phosphorylation > ATP synthase complex > peripheral MF1 subcomplex
